TRNA-queuosine biosynthesis in Pseudobythopirellula maris

Class: tRNA modification. Proteins placed by automatic annotation (unreviewed entries).

Member: preQ1 synthase (EC 1.7.1.13). Genes: queF (Mal64_28300, A0A5C5ZIS0)
  7-aminomethyl-7-carbaguanine + 2 NADP(+) = 7-cyano-7-carbaguanine + 2 NADPH + 3 H(+) [RHEA:13409]
Member: tRNA-guanosine(34) preQ1 transglycosylase (EC 2.4.2.29). Genes: tgt (Mal64_39260, A0A5C5ZGE9)
  7-aminomethyl-7-carbaguanine + guanosine(34) in tRNA = 7-aminomethyl-7-carbaguanosine(34) in tRNA + guanine [RHEA:24104]
Member: S-adenosylmethionine:tRNA ribosyltransferase-isomerase (EC 2.4.99.17). Genes: queA (Mal64_18550, A0A5C5ZMS6)
  7-aminomethyl-7-carbaguanosine(34) in tRNA + S-adenosyl-L-methionine = epoxyqueuosine(34) in tRNA + adenine + L-methionine + 2 H(+) [RHEA:32155]
